A KEGG organism pathway
Organism: Magallana angulata (Portugese oyster) (Eukaryotes > Animals > other Protostomes > Mollusks)
Projected from a reference pathway through KEGG orthologs, so not all of it need apply to this organism.

Reaction sequence 1:
1) Acetyl-[acyl-carrier protein] + Malonyl-[acyl-carrier protein] => Acetoacetyl-[acp]. Acetyl-[acyl-carrier protein] + Malonyl-[acyl-carrier protein] <=> Acetoacetyl-[acp] + CO2 + Acyl-carrier protein (R04355, EC 2.3.1.179, 2.3.1.85). Catalysed by fatty acid synthase, animal type: 128166082, 128166243; 3-oxoacyl-[acyl-carrier-protein] synthase II: 128190918.
2) Acetoacetyl-[acp] <=> (3R)-3-Hydroxybutanoyl-[acyl-carrier protein]. (3R)-3-Hydroxybutanoyl-[acyl-carrier protein] + NADP+ <=> Acetoacetyl-[acp] + NADPH + H+ (R04533, EC 2.3.1.85). Catalysed by fatty acid synthase, animal type: 128166082, 128166243.
3) (3R)-3-Hydroxybutanoyl-[acyl-carrier protein] <=> But-2-enoyl-[acyl-carrier protein]. (3R)-3-Hydroxybutanoyl-[acyl-carrier protein] <=> But-2-enoyl-[acyl-carrier protein] + H2O (R04428, EC 2.3.1.85, 4.2.1.-). Catalysed by fatty acid synthase, animal type: 128166082, 128166243; 3-hydroxyacyl-thioester dehydratase, animal type: 128178558.
4) But-2-enoyl-[acyl-carrier protein] <=> Butyryl-[acp]. Butyryl-[acp] + NADP+ <=> But-2-enoyl-[acyl-carrier protein] + NADPH + H+ (R04430, EC 2.3.1.85, 1.3.1.-). Catalysed by fatty acid synthase, animal type: 128166082, 128166243; mitochondrial enoyl-[acyl-carrier protein] reductase / trans-2-enoyl-CoA reductase: 128183880.
5) Butyryl-[acp] + Malonyl-[acyl-carrier protein] => 3-Oxohexanoyl-[acp]. Butyryl-[acp] + Malonyl-[acyl-carrier protein] <=> 3-Oxohexanoyl-[acp] + CO2 + Acyl-carrier protein (R04952, EC 2.3.1.179, 2.3.1.85). Catalysed by fatty acid synthase, animal type: 128166082, 128166243; 3-oxoacyl-[acyl-carrier-protein] synthase II: 128190918.
6) 3-Oxohexanoyl-[acp] <=> (3R)-3-Hydroxyhexanoyl-[acyl-carrier protein]. (3R)-3-Hydroxyhexanoyl-[acyl-carrier protein] + NADP+ <=> 3-Oxohexanoyl-[acp] + NADPH + H+ (R04953, EC 2.3.1.85). Catalysed by fatty acid synthase, animal type: 128166082, 128166243.
7) (3R)-3-Hydroxyhexanoyl-[acyl-carrier protein] <=> trans-Hex-2-enoyl-[acp]. (3R)-3-Hydroxyhexanoyl-[acyl-carrier protein] <=> trans-Hex-2-enoyl-[acp] + H2O (R04954, EC 2.3.1.85, 4.2.1.-). Catalysed by fatty acid synthase, animal type: 128166082, 128166243; 3-hydroxyacyl-thioester dehydratase, animal type: 128178558.
8) trans-Hex-2-enoyl-[acp] <=> Hexanoyl-[acp]. Hexanoyl-[acp] + NADP+ <=> trans-Hex-2-enoyl-[acp] + NADPH + H+ (R04956, EC 2.3.1.85, 1.3.1.-). Catalysed by fatty acid synthase, animal type: 128166082, 128166243; mitochondrial enoyl-[acyl-carrier protein] reductase / trans-2-enoyl-CoA reductase: 128183880.
9) Hexanoyl-[acp] + Malonyl-[acyl-carrier protein] => 3-Oxooctanoyl-[acp]. Hexanoyl-[acp] + Malonyl-[acyl-carrier protein] <=> 3-Oxooctanoyl-[acp] + CO2 + Acyl-carrier protein (R04957, EC 2.3.1.179, 2.3.1.85). Catalysed by fatty acid synthase, animal type: 128166082, 128166243; 3-oxoacyl-[acyl-carrier-protein] synthase II: 128190918.
10) 3-Oxooctanoyl-[acp] <=> (3R)-3-Hydroxyoctanoyl-[acyl-carrier protein]. (3R)-3-Hydroxyoctanoyl-[acyl-carrier protein] + NADP+ <=> 3-Oxooctanoyl-[acp] + NADPH + H+ (R04536, EC 2.3.1.85). Catalysed by fatty acid synthase, animal type: 128166082, 128166243.
11) (3R)-3-Hydroxyoctanoyl-[acyl-carrier protein] <=> trans-Oct-2-enoyl-[acp]. (3R)-3-Hydroxyoctanoyl-[acyl-carrier protein] <=> trans-Oct-2-enoyl-[acp] + H2O (R04537, EC 2.3.1.85, 4.2.1.-). Catalysed by fatty acid synthase, animal type: 128166082, 128166243; 3-hydroxyacyl-thioester dehydratase, animal type: 128178558.
12) trans-Oct-2-enoyl-[acp] <=> Octanoyl-[acp]. Octanoyl-[acp] + NADP+ <=> trans-Oct-2-enoyl-[acp] + NADPH + H+ (R04959, EC 2.3.1.85, 1.3.1.-). Catalysed by fatty acid synthase, animal type: 128166082, 128166243; mitochondrial enoyl-[acyl-carrier protein] reductase / trans-2-enoyl-CoA reductase: 128183880.
13) Octanoyl-[acp] + Malonyl-[acyl-carrier protein] => 3-Oxodecanoyl-[acp]. Octanoyl-[acp] + Malonyl-[acyl-carrier protein] <=> 3-Oxodecanoyl-[acp] + CO2 + Acyl-carrier protein (R04960, EC 2.3.1.179, 2.3.1.85). Catalysed by fatty acid synthase, animal type: 128166082, 128166243; 3-oxoacyl-[acyl-carrier-protein] synthase II: 128190918.
14) 3-Oxodecanoyl-[acp] <=> (3R)-3-Hydroxydecanoyl-[acyl-carrier protein]. (3R)-3-Hydroxydecanoyl-[acyl-carrier protein] + NADP+ <=> 3-Oxodecanoyl-[acp] + NADPH (R04534, EC 2.3.1.85). Catalysed by fatty acid synthase, animal type: 128166082, 128166243.
15) (3R)-3-Hydroxydecanoyl-[acyl-carrier protein] <=> trans-Dec-2-enoyl-[acp]. (3R)-3-Hydroxydecanoyl-[acyl-carrier protein] <=> trans-Dec-2-enoyl-[acp] + H2O (R04535, EC 2.3.1.85, 4.2.1.-). Catalysed by fatty acid synthase, animal type: 128166082, 128166243; 3-hydroxyacyl-thioester dehydratase, animal type: 128178558.
16) trans-Dec-2-enoyl-[acp] <=> Decanoyl-[acp]. Decanoyl-[acp] + NADP+ <=> trans-Dec-2-enoyl-[acp] + NADPH + H+ (R04962, EC 2.3.1.85, 1.3.1.-). Catalysed by fatty acid synthase, animal type: 128166082, 128166243; mitochondrial enoyl-[acyl-carrier protein] reductase / trans-2-enoyl-CoA reductase: 128183880.
17) Decanoyl-[acp] + Malonyl-[acyl-carrier protein] => 3-Oxododecanoyl-[acp]. Decanoyl-[acp] + Malonyl-[acyl-carrier protein] <=> 3-Oxododecanoyl-[acp] + CO2 + Acyl-carrier protein (R04963, EC 2.3.1.179, 2.3.1.85). Catalysed by fatty acid synthase, animal type: 128166082, 128166243; 3-oxoacyl-[acyl-carrier-protein] synthase II: 128190918.
18) 3-Oxododecanoyl-[acp] <=> (3R)-3-Hydroxydodecanoyl-[acyl-carrier protein]. (3R)-3-Hydroxydodecanoyl-[acyl-carrier protein] + NADP+ <=> 3-Oxododecanoyl-[acp] + NADPH + H+ (R04964, EC 2.3.1.85). Catalysed by fatty acid synthase, animal type: 128166082, 128166243.
19) (3R)-3-Hydroxydodecanoyl-[acyl-carrier protein] <=> trans-Dodec-2-enoyl-[acp]. (3R)-3-Hydroxydodecanoyl-[acyl-carrier protein] <=> trans-Dodec-2-enoyl-[acp] + H2O (R04965, EC 2.3.1.85, 4.2.1.-). Catalysed by fatty acid synthase, animal type: 128166082, 128166243; 3-hydroxyacyl-thioester dehydratase, animal type: 128178558.
20) trans-Dodec-2-enoyl-[acp] <=> Dodecanoyl-[acyl-carrier protein]. Dodecanoyl-[acyl-carrier protein] + NADP+ <=> trans-Dodec-2-enoyl-[acp] + NADPH + H+ (R04725, EC 2.3.1.85, 1.3.1.-). Catalysed by fatty acid synthase, animal type: 128166082, 128166243; mitochondrial enoyl-[acyl-carrier protein] reductase / trans-2-enoyl-CoA reductase: 128183880.
21) Dodecanoyl-[acyl-carrier protein] + Malonyl-[acyl-carrier protein] => 3-Oxotetradecanoyl-[acp]. Dodecanoyl-[acyl-carrier protein] + Malonyl-[acyl-carrier protein] <=> 3-Oxotetradecanoyl-[acp] + CO2 + Acyl-carrier protein (R04726, EC 2.3.1.179, 2.3.1.85). Catalysed by fatty acid synthase, animal type: 128166082, 128166243; 3-oxoacyl-[acyl-carrier-protein] synthase II: 128190918.
22) 3-Oxotetradecanoyl-[acp] <=> (3R)-3-Hydroxytetradecanoyl-[acyl-carrier protein]. (3R)-3-Hydroxytetradecanoyl-[acyl-carrier protein] + NADP+ <=> 3-Oxotetradecanoyl-[acp] + NADPH + H+ (R04566, EC 2.3.1.85). Catalysed by fatty acid synthase, animal type: 128166082, 128166243.
23) (3R)-3-Hydroxytetradecanoyl-[acyl-carrier protein] <=> trans-Tetradec-2-enoyl-[acp]. (3R)-3-Hydroxytetradecanoyl-[acyl-carrier protein] <=> trans-Tetradec-2-enoyl-[acp] + H2O (R04568, EC 2.3.1.85, 4.2.1.-). Catalysed by fatty acid synthase, animal type: 128166082, 128166243; 3-hydroxyacyl-thioester dehydratase, animal type: 128178558.
24) trans-Tetradec-2-enoyl-[acp] <=> Tetradecanoyl-[acp]. Tetradecanoyl-[acp] + NADP+ <=> trans-Tetradec-2-enoyl-[acp] + NADPH + H+ (R04967, EC 2.3.1.85, 1.3.1.-). Catalysed by fatty acid synthase, animal type: 128166082, 128166243; mitochondrial enoyl-[acyl-carrier protein] reductase / trans-2-enoyl-CoA reductase: 128183880.
25) Tetradecanoyl-[acp] + Malonyl-[acyl-carrier protein] => 3-Oxohexadecanoyl-[acp]. Tetradecanoyl-[acp] + Malonyl-[acyl-carrier protein] <=> 3-Oxohexadecanoyl-[acp] + CO2 + Acyl-carrier protein (R04968, EC 2.3.1.179, 2.3.1.85). Catalysed by fatty acid synthase, animal type: 128166082, 128166243; 3-oxoacyl-[acyl-carrier-protein] synthase II: 128190918.
26) 3-Oxohexadecanoyl-[acp] <=> (3R)-3-Hydroxypalmitoyl-[acyl-carrier protein]. (3R)-3-Hydroxypalmitoyl-[acyl-carrier protein] + NADP+ <=> 3-Oxohexadecanoyl-[acp] + NADPH + H+ (R04543, EC 2.3.1.85). Catalysed by fatty acid synthase, animal type: 128166082, 128166243.
27) (3R)-3-Hydroxypalmitoyl-[acyl-carrier protein] <=> trans-Hexadec-2-enoyl-[acp]. (3R)-3-Hydroxypalmitoyl-[acyl-carrier protein] <=> trans-Hexadec-2-enoyl-[acp] + H2O (R04544, EC 2.3.1.85, 4.2.1.-). Catalysed by fatty acid synthase, animal type: 128166082, 128166243; 3-hydroxyacyl-thioester dehydratase, animal type: 128178558.
28) trans-Hexadec-2-enoyl-[acp] <=> Hexadecanoyl-[acp]. Hexadecanoyl-[acp] + NADP+ <=> trans-Hexadec-2-enoyl-[acp] + NADPH + H+ (R04970, EC 2.3.1.85, 1.3.1.-). Catalysed by fatty acid synthase, animal type: 128166082, 128166243; mitochondrial enoyl-[acyl-carrier protein] reductase / trans-2-enoyl-CoA reductase: 128183880.

Reaction sequence 2:
1) Acetyl-CoA <=> Malonyl-CoA. ATP + Acetyl-CoA + HCO3- <=> ADP + Orthophosphate + Malonyl-CoA (R00742, EC 6.4.1.2). Catalysed by acetyl-CoA carboxylase / biotin carboxylase 1: 128183277.
2) Malonyl-CoA => Malonyl-[acyl-carrier protein]. Malonyl-CoA + Acyl-carrier protein <=> CoA + Malonyl-[acyl-carrier protein] (R01626, EC 2.3.1.39, 2.3.1.85). Catalysed by [acyl-carrier-protein] S-malonyltransferase: 128188408; fatty acid synthase, animal type: 128166082, 128166243.
3) From the substrate of step 1: Acetyl-CoA => Acetyl-[acyl-carrier protein]. Acetyl-CoA + Acyl-carrier protein <=> CoA + Acetyl-[acyl-carrier protein] (R01624, EC 2.3.1.85). Catalysed by fatty acid synthase, animal type: 128166082, 128166243.
4) Acetyl-[acyl-carrier protein] + Malonyl-[acyl-carrier protein] => Acetoacetyl-[acp]. Reaction R04355 (128166082, 128166243, 128190918), as in step 1 of reaction sequence 1.

Further reactions:
- Hexadecanoic acid => Palmitoyl-CoA. ATP + Hexadecanoic acid + CoA <=> AMP + Palmitoyl-CoA + Diphosphate (R01280, EC 6.2.1.3). Catalysed by long-chain-fatty-acid---CoA ligase: 128179978, 128165608, 128155417, 128168303, 128156781; long-chain-fatty-acid---CoA ligase: 128177307.
- Acyl-[acyl-carrier protein] + Malonyl-[acyl-carrier protein] => 3-Oxoacyl-[acyl-carrier protein]. Acyl-[acyl-carrier protein] + Malonyl-[acyl-carrier protein] <=> 3-Oxoacyl-[acyl-carrier protein] + CO2 + Acyl-carrier protein (R02768, EC 2.3.1.179). Catalysed by 3-oxoacyl-[acyl-carrier-protein] synthase II: 128190918.
- (3R)-3-Hydroxyacyl-[acyl-carrier protein] <=> trans-2,3-Dehydroacyl-[acyl-carrier protein]. (3R)-3-Hydroxyacyl-[acyl-carrier protein] <=> trans-2,3-Dehydroacyl-[acyl-carrier protein] + H2O (R10208, EC 4.2.1.-). Catalysed by 3-hydroxyacyl-thioester dehydratase, animal type: 128178558.
- trans-2,3-Dehydroacyl-[acyl-carrier protein] <=> Acyl-[acyl-carrier protein]. Acyl-[acyl-carrier protein] + NADP+ <=> trans-2,3-Dehydroacyl-[acyl-carrier protein] + NADPH + H+ (R01404, EC 1.3.1.-). Catalysed by fatty acid synthase, animal type: 128166082, 128166243; mitochondrial enoyl-[acyl-carrier protein] reductase / trans-2-enoyl-CoA reductase: 128183880.
- Hexadecanoyl-[acp] + Malonyl-[acyl-carrier protein] => 3-Oxostearoyl-[acp]. Hexadecanoyl-[acp] + Malonyl-[acyl-carrier protein] <=> 3-Oxostearoyl-[acp] + Acyl-carrier protein + CO2 (R07762, EC 2.3.1.179). Catalysed by 3-oxoacyl-[acyl-carrier-protein] synthase II: 128190918.
- Octanoyl-[acp] => Octanoic acid. Octanoyl-[acp] + H2O <=> Acyl-carrier protein + Octanoic acid (R08157, EC 3.1.2.21). Catalysed by medium-chain acyl-[acyl-carrier-protein] hydrolase: 128191508.
- Decanoyl-[acp] => Decanoic acid. Decanoyl-[acp] + H2O <=> Acyl-carrier protein + Decanoic acid (R08158, EC 3.1.2.21). Catalysed by medium-chain acyl-[acyl-carrier-protein] hydrolase: 128191508.
- Dodecanoyl-[acyl-carrier protein] => Dodecanoic acid. Dodecanoyl-[acyl-carrier protein] + H2O <=> Acyl-carrier protein + Dodecanoic acid (R04014, EC 3.1.2.21). Catalysed by medium-chain acyl-[acyl-carrier-protein] hydrolase: 128191508.
- Tetradecanoyl-[acp] => Tetradecanoic acid. Tetradecanoyl-[acp] + H2O <=> Acyl-carrier protein + Tetradecanoic acid (R08159, EC 3.1.2.14). Catalysed by fatty acid synthase, animal type: 128166082, 128166243.
- Hexadecanoyl-[acp] => Hexadecanoic acid. Hexadecanoyl-[acp] + H2O <=> Acyl-carrier protein + Hexadecanoic acid (R01706, EC 2.3.1.85). Catalysed by fatty acid synthase, animal type: 128166082, 128166243.
- Malonyl-CoA + Acetyl-CoA => Long-chain fatty acid. Acetyl-CoA + n Malonyl-CoA + 2n NADPH + 2n H+ <=> Long-chain fatty acid + n CO2 + 2n NADP+ + (n+1) CoA + n H2O (R05188, EC 2.3.1.85). Catalysed by fatty acid synthase, animal type: 128166082, 128166243.
- Long-chain fatty acid => Long-chain acyl-CoA. ATP + Long-chain fatty acid + CoA <=> AMP + Diphosphate + Long-chain acyl-CoA (R00390, EC 6.2.1.3). Catalysed by long-chain-fatty-acid---CoA ligase: 128179978, 128165608, 128155417, 128168303, 128156781; long-chain-fatty-acid---CoA ligase: 128177307.
- Malonate => Malonyl-CoA. ATP + Malonate + CoA <=> AMP + Diphosphate + Malonyl-CoA (R12300, EC 6.2.1.76, 6.2.1.-). Catalysed by malonyl-CoA/methylmalonyl-CoA synthetase: 128188579.
- Long-chain acyl-[acyl-carrier protein] => Long-chain fatty acid. Long-chain acyl-[acyl-carrier protein] + H2O <=> Acyl-carrier protein + Long-chain fatty acid (R12329, EC 3.1.2.21). Catalysed by medium-chain acyl-[acyl-carrier-protein] hydrolase: 128191508.

Other genes on the map:
- 128168392: acyl carrier protein, mitochondrial-like [K03955]
- 128156747: estradiol 17-beta-dehydrogenase 8-like isoform X1 [K13370; EC 1.1.1.62, 1.1.1.239]

The pathway described above: Fatty acid biosynthesis - Magallana angulata (Portugese oyster)
KEGG pathway canu00061
Class: Metabolism > Lipid metabolism

Modules complete in this genome:
- beta-Oxidation, acyl-CoA synthesis (M00086)
- Fatty acid biosynthesis, initiation (M00082)
- Fatty acid biosynthesis, elongation (M00083)
